Pathway: Fatty acid biosynthesis - Francisella frigiditurris
KEGG pathway frc00061
Organism: Francisella frigiditurris (Prokaryotes > Bacteria > other Gammaproteobacteria > Francisella)
Projected from a reference pathway through KEGG orthologs, so not all of it need apply to this organism.
Class: Metabolism > Lipid metabolism

Fatty acid biosynthesis, elongation (module M00083, complete in this genome)
1. Acetyl-[acyl-carrier protein] + Malonyl-[acyl-carrier protein] => Acetoacetyl-[acp]. Acetyl-[acyl-carrier protein] + Malonyl-[acyl-carrier protein] <=> Acetoacetyl-[acp] + CO2 + Acyl-carrier protein (R04355, EC 2.3.1.179, 2.3.1.41). Catalysed by 3-oxoacyl-[acyl-carrier-protein] synthase I: KX01_1362; 3-oxoacyl-[acyl-carrier-protein] synthase II: KX01_1359, fabF (KX01_958).
2. Acetoacetyl-[acp] <=> (3R)-3-Hydroxybutanoyl-[acyl-carrier protein]. (3R)-3-Hydroxybutanoyl-[acyl-carrier protein] + NADP+ <=> Acetoacetyl-[acp] + NADPH + H+ (R04533, EC 1.1.1.100). Catalysed by 3-oxoacyl-[acyl-carrier protein] reductase: KX01_1360, fabG (KX01_960).
3. (3R)-3-Hydroxybutanoyl-[acyl-carrier protein] <=> But-2-enoyl-[acyl-carrier protein]. (3R)-3-Hydroxybutanoyl-[acyl-carrier protein] <=> But-2-enoyl-[acyl-carrier protein] + H2O (R04428, EC 4.2.1.59). Catalysed by 3-hydroxyacyl-[acyl-carrier-protein] dehydratase: KX01_1348, fabZ (KX01_787).
4. But-2-enoyl-[acyl-carrier protein] <=> Butyryl-[acp]. Butyryl-[acp] + NAD+ <=> But-2-enoyl-[acyl-carrier protein] + NADH + H+ (R04429, EC 1.3.1.9). Catalysed by enoyl-[acyl-carrier protein] reductase I: fabI (KX01_1108). Alternatively: Butyryl-[acp] + NADP+ <=> But-2-enoyl-[acyl-carrier protein] + NADPH + H+ (R04430, EC 1.3.1.10). Catalysed by enoyl-[acyl-carrier protein] reductase I: fabI.
5. Butyryl-[acp] + Malonyl-[acyl-carrier protein] => 3-Oxohexanoyl-[acp]. Butyryl-[acp] + Malonyl-[acyl-carrier protein] <=> 3-Oxohexanoyl-[acp] + CO2 + Acyl-carrier protein (R04952, EC 2.3.1.179, 2.3.1.41). Catalysed by 3-oxoacyl-[acyl-carrier-protein] synthase I: KX01_1362; 3-oxoacyl-[acyl-carrier-protein] synthase II: KX01_1359, fabF.
6. 3-Oxohexanoyl-[acp] <=> (3R)-3-Hydroxyhexanoyl-[acyl-carrier protein]. (3R)-3-Hydroxyhexanoyl-[acyl-carrier protein] + NADP+ <=> 3-Oxohexanoyl-[acp] + NADPH + H+ (R04953, EC 1.1.1.100). Catalysed by 3-oxoacyl-[acyl-carrier protein] reductase: KX01_1360, fabG.
7. (3R)-3-Hydroxyhexanoyl-[acyl-carrier protein] <=> trans-Hex-2-enoyl-[acp]. (3R)-3-Hydroxyhexanoyl-[acyl-carrier protein] <=> trans-Hex-2-enoyl-[acp] + H2O (R04954, EC 4.2.1.59). Catalysed by 3-hydroxyacyl-[acyl-carrier-protein] dehydratase: KX01_1348, fabZ.
8. trans-Hex-2-enoyl-[acp] <=> Hexanoyl-[acp]. Hexanoyl-[acp] + NAD+ <=> trans-Hex-2-enoyl-[acp] + NADH + H+ (R04955, EC 1.3.1.9). Catalysed by enoyl-[acyl-carrier protein] reductase I: fabI. Alternatively: Hexanoyl-[acp] + NADP+ <=> trans-Hex-2-enoyl-[acp] + NADPH + H+ (R04956, EC 1.3.1.10). Catalysed by enoyl-[acyl-carrier protein] reductase I: fabI.
9. Hexanoyl-[acp] + Malonyl-[acyl-carrier protein] => 3-Oxooctanoyl-[acp]. Hexanoyl-[acp] + Malonyl-[acyl-carrier protein] <=> 3-Oxooctanoyl-[acp] + CO2 + Acyl-carrier protein (R04957, EC 2.3.1.179, 2.3.1.41). Catalysed by 3-oxoacyl-[acyl-carrier-protein] synthase I: KX01_1362; 3-oxoacyl-[acyl-carrier-protein] synthase II: KX01_1359, fabF.
10. 3-Oxooctanoyl-[acp] <=> (3R)-3-Hydroxyoctanoyl-[acyl-carrier protein]. (3R)-3-Hydroxyoctanoyl-[acyl-carrier protein] + NADP+ <=> 3-Oxooctanoyl-[acp] + NADPH + H+ (R04536, EC 1.1.1.100). Catalysed by 3-oxoacyl-[acyl-carrier protein] reductase: KX01_1360, fabG.
11. (3R)-3-Hydroxyoctanoyl-[acyl-carrier protein] <=> trans-Oct-2-enoyl-[acp]. (3R)-3-Hydroxyoctanoyl-[acyl-carrier protein] <=> trans-Oct-2-enoyl-[acp] + H2O (R04537, EC 4.2.1.59). Catalysed by 3-hydroxyacyl-[acyl-carrier-protein] dehydratase: KX01_1348, fabZ.
12. trans-Oct-2-enoyl-[acp] <=> Octanoyl-[acp]. Octanoyl-[acp] + NAD+ <=> trans-Oct-2-enoyl-[acp] + NADH + H+ (R04958, EC 1.3.1.9). Catalysed by enoyl-[acyl-carrier protein] reductase I: fabI. Alternatively: Octanoyl-[acp] + NADP+ <=> trans-Oct-2-enoyl-[acp] + NADPH + H+ (R04959, EC 1.3.1.10). Catalysed by enoyl-[acyl-carrier protein] reductase I: fabI.
13. Octanoyl-[acp] + Malonyl-[acyl-carrier protein] => 3-Oxodecanoyl-[acp]. Octanoyl-[acp] + Malonyl-[acyl-carrier protein] <=> 3-Oxodecanoyl-[acp] + CO2 + Acyl-carrier protein (R04960, EC 2.3.1.179, 2.3.1.41). Catalysed by 3-oxoacyl-[acyl-carrier-protein] synthase I: KX01_1362; 3-oxoacyl-[acyl-carrier-protein] synthase II: KX01_1359, fabF.
14. 3-Oxodecanoyl-[acp] <=> (3R)-3-Hydroxydecanoyl-[acyl-carrier protein]. (3R)-3-Hydroxydecanoyl-[acyl-carrier protein] + NADP+ <=> 3-Oxodecanoyl-[acp] + NADPH (R04534, EC 1.1.1.100). Catalysed by 3-oxoacyl-[acyl-carrier protein] reductase: KX01_1360, fabG.
15. (3R)-3-Hydroxydecanoyl-[acyl-carrier protein] <=> trans-Dec-2-enoyl-[acp]. (3R)-3-Hydroxydecanoyl-[acyl-carrier protein] <=> trans-Dec-2-enoyl-[acp] + H2O (R04535, EC 4.2.1.59). Catalysed by 3-hydroxyacyl-[acyl-carrier-protein] dehydratase: KX01_1348, fabZ.
16. trans-Dec-2-enoyl-[acp] <=> Decanoyl-[acp]. Decanoyl-[acp] + NAD+ <=> trans-Dec-2-enoyl-[acp] + NADH + H+ (R04961, EC 1.3.1.9). Catalysed by enoyl-[acyl-carrier protein] reductase I: fabI. Alternatively: Decanoyl-[acp] + NADP+ <=> trans-Dec-2-enoyl-[acp] + NADPH + H+ (R04962, EC 1.3.1.10). Catalysed by enoyl-[acyl-carrier protein] reductase I: fabI.
17. Decanoyl-[acp] + Malonyl-[acyl-carrier protein] => 3-Oxododecanoyl-[acp]. Decanoyl-[acp] + Malonyl-[acyl-carrier protein] <=> 3-Oxododecanoyl-[acp] + CO2 + Acyl-carrier protein (R04963, EC 2.3.1.179, 2.3.1.41). Catalysed by 3-oxoacyl-[acyl-carrier-protein] synthase I: KX01_1362; 3-oxoacyl-[acyl-carrier-protein] synthase II: KX01_1359, fabF.
18. 3-Oxododecanoyl-[acp] <=> (3R)-3-Hydroxydodecanoyl-[acyl-carrier protein]. (3R)-3-Hydroxydodecanoyl-[acyl-carrier protein] + NADP+ <=> 3-Oxododecanoyl-[acp] + NADPH + H+ (R04964, EC 1.1.1.100). Catalysed by 3-oxoacyl-[acyl-carrier protein] reductase: KX01_1360, fabG.
19. (3R)-3-Hydroxydodecanoyl-[acyl-carrier protein] <=> trans-Dodec-2-enoyl-[acp]. (3R)-3-Hydroxydodecanoyl-[acyl-carrier protein] <=> trans-Dodec-2-enoyl-[acp] + H2O (R04965, EC 4.2.1.59). Catalysed by 3-hydroxyacyl-[acyl-carrier-protein] dehydratase: KX01_1348, fabZ.
20. trans-Dodec-2-enoyl-[acp] <=> Dodecanoyl-[acyl-carrier protein]. Dodecanoyl-[acyl-carrier protein] + NAD+ <=> trans-Dodec-2-enoyl-[acp] + NADH + H+ (R04724, EC 1.3.1.9). Catalysed by enoyl-[acyl-carrier protein] reductase I: fabI. Alternatively: Dodecanoyl-[acyl-carrier protein] + NADP+ <=> trans-Dodec-2-enoyl-[acp] + NADPH + H+ (R04725, EC 1.3.1.10). Catalysed by enoyl-[acyl-carrier protein] reductase I: fabI.
21. Dodecanoyl-[acyl-carrier protein] + Malonyl-[acyl-carrier protein] => 3-Oxotetradecanoyl-[acp]. Dodecanoyl-[acyl-carrier protein] + Malonyl-[acyl-carrier protein] <=> 3-Oxotetradecanoyl-[acp] + CO2 + Acyl-carrier protein (R04726, EC 2.3.1.179, 2.3.1.41). Catalysed by 3-oxoacyl-[acyl-carrier-protein] synthase I: KX01_1362; 3-oxoacyl-[acyl-carrier-protein] synthase II: KX01_1359, fabF.
22. 3-Oxotetradecanoyl-[acp] <=> (3R)-3-Hydroxytetradecanoyl-[acyl-carrier protein]. (3R)-3-Hydroxytetradecanoyl-[acyl-carrier protein] + NADP+ <=> 3-Oxotetradecanoyl-[acp] + NADPH + H+ (R04566, EC 1.1.1.100). Catalysed by 3-oxoacyl-[acyl-carrier protein] reductase: KX01_1360, fabG.
23. (3R)-3-Hydroxytetradecanoyl-[acyl-carrier protein] <=> trans-Tetradec-2-enoyl-[acp]. (3R)-3-Hydroxytetradecanoyl-[acyl-carrier protein] <=> trans-Tetradec-2-enoyl-[acp] + H2O (R04568, EC 4.2.1.59). Catalysed by 3-hydroxyacyl-[acyl-carrier-protein] dehydratase: KX01_1348, fabZ.
24. trans-Tetradec-2-enoyl-[acp] <=> Tetradecanoyl-[acp]. Tetradecanoyl-[acp] + NAD+ <=> trans-Tetradec-2-enoyl-[acp] + NADH + H+ (R04966, EC 1.3.1.9). Catalysed by enoyl-[acyl-carrier protein] reductase I: fabI. Alternatively: Tetradecanoyl-[acp] + NADP+ <=> trans-Tetradec-2-enoyl-[acp] + NADPH + H+ (R04967, EC 1.3.1.10). Catalysed by enoyl-[acyl-carrier protein] reductase I: fabI.
25. Tetradecanoyl-[acp] + Malonyl-[acyl-carrier protein] => 3-Oxohexadecanoyl-[acp]. Tetradecanoyl-[acp] + Malonyl-[acyl-carrier protein] <=> 3-Oxohexadecanoyl-[acp] + CO2 + Acyl-carrier protein (R04968, EC 2.3.1.179, 2.3.1.41). Catalysed by 3-oxoacyl-[acyl-carrier-protein] synthase I: KX01_1362; 3-oxoacyl-[acyl-carrier-protein] synthase II: KX01_1359, fabF.
26. 3-Oxohexadecanoyl-[acp] <=> (3R)-3-Hydroxypalmitoyl-[acyl-carrier protein]. (3R)-3-Hydroxypalmitoyl-[acyl-carrier protein] + NADP+ <=> 3-Oxohexadecanoyl-[acp] + NADPH + H+ (R04543, EC 1.1.1.100). Catalysed by 3-oxoacyl-[acyl-carrier protein] reductase: KX01_1360, fabG.
27. (3R)-3-Hydroxypalmitoyl-[acyl-carrier protein] <=> trans-Hexadec-2-enoyl-[acp]. (3R)-3-Hydroxypalmitoyl-[acyl-carrier protein] <=> trans-Hexadec-2-enoyl-[acp] + H2O (R04544, EC 4.2.1.59). Catalysed by 3-hydroxyacyl-[acyl-carrier-protein] dehydratase: KX01_1348, fabZ.
28. trans-Hexadec-2-enoyl-[acp] <=> Hexadecanoyl-[acp]. Hexadecanoyl-[acp] + NAD+ <=> trans-Hexadec-2-enoyl-[acp] + NADH + H+ (R04969, EC 1.3.1.9). Catalysed by enoyl-[acyl-carrier protein] reductase I: fabI. Alternatively: Hexadecanoyl-[acp] + NADP+ <=> trans-Hexadec-2-enoyl-[acp] + NADPH + H+ (R04970, EC 1.3.1.10). Catalysed by enoyl-[acyl-carrier protein] reductase I: fabI.

Fatty acid biosynthesis, initiation (module M00082, complete in this genome)
1. Acetyl-CoA <=> Malonyl-CoA. ATP + Acetyl-CoA + HCO3- <=> ADP + Orthophosphate + Malonyl-CoA (R00742, EC 6.4.1.2). Catalysed by acetyl-CoA carboxylase, biotin carboxylase subunit: accC (KX01_1735); acetyl-CoA carboxylase carboxyl transferase subunit alpha: accA (KX01_762); acetyl-CoA carboxylase carboxyl transferase subunit beta: accD (KX01_143); acetyl-CoA carboxylase biotin carboxyl carrier protein: accB (KX01_1734).
2. Malonyl-CoA => Malonyl-[acyl-carrier protein]. Malonyl-CoA + Acyl-carrier protein <=> CoA + Malonyl-[acyl-carrier protein] (R01626, EC 2.3.1.39). Catalysed by [acyl-carrier-protein] S-malonyltransferase: fabD (KX01_961).
3. From the substrate of step 1: Acetyl-CoA => Acetyl-[acyl-carrier protein]. Reaction R01624. No gene is listed for this step.
4. Acetyl-[acyl-carrier protein] + Malonyl-[acyl-carrier protein] => Acetoacetyl-[acp]. Reaction R04355 (KX01_1362, KX01_1359, fabF), as in step 1 of module M00083.
  Alternative to steps 3-4: Acetyl-CoA + Malonyl-[acyl-carrier protein] => Acetoacetyl-[acp]. Acetyl-CoA + Malonyl-[acyl-carrier protein] <=> Acetoacetyl-[acp] + CoA + CO2 (R10707, EC 2.3.1.180). Catalysed by 3-oxoacyl-[acyl-carrier-protein] synthase III: fabH (KX01_962).

Further reactions
  Hexadecanoic acid => Palmitoyl-CoA. ATP + Hexadecanoic acid + CoA <=> AMP + Palmitoyl-CoA + Diphosphate (R01280, EC 6.2.1.3). Catalysed by long-chain-fatty-acid---CoA ligase: KX01_1600, fadD (KX01_1770).
  Acyl-[acyl-carrier protein] + Malonyl-[acyl-carrier protein] => 3-Oxoacyl-[acyl-carrier protein]. Acyl-[acyl-carrier protein] + Malonyl-[acyl-carrier protein] <=> 3-Oxoacyl-[acyl-carrier protein] + CO2 + Acyl-carrier protein (R02768, EC 2.3.1.179, 2.3.1.41). Catalysed by 3-oxoacyl-[acyl-carrier-protein] synthase I: KX01_1362; 3-oxoacyl-[acyl-carrier-protein] synthase II: KX01_1359, fabF.
  3-Oxoacyl-[acyl-carrier protein] <=> (3R)-3-Hydroxyacyl-[acyl-carrier protein]. (3R)-3-Hydroxyacyl-[acyl-carrier protein] + NADP+ <=> 3-Oxoacyl-[acyl-carrier protein] + NADPH + H+ (R02767, EC 1.1.1.100). Catalysed by 3-oxoacyl-[acyl-carrier protein] reductase: KX01_1360, fabG.
  (3R)-3-Hydroxyacyl-[acyl-carrier protein] <=> trans-2,3-Dehydroacyl-[acyl-carrier protein]. (3R)-3-Hydroxyacyl-[acyl-carrier protein] <=> trans-2,3-Dehydroacyl-[acyl-carrier protein] + H2O (R10208, EC 4.2.1.59). Catalysed by 3-hydroxyacyl-[acyl-carrier-protein] dehydratase: KX01_1348, fabZ.
  trans-2,3-Dehydroacyl-[acyl-carrier protein] <=> Acyl-[acyl-carrier protein]. Acyl-[acyl-carrier protein] + NAD+ <=> trans-2,3-Dehydroacyl-[acyl-carrier protein] + NADH + H+ (R01403, EC 1.3.1.9). Catalysed by enoyl-[acyl-carrier protein] reductase I: fabI.
  trans-2,3-Dehydroacyl-[acyl-carrier protein] <=> Acyl-[acyl-carrier protein]. Acyl-[acyl-carrier protein] + NADP+ <=> trans-2,3-Dehydroacyl-[acyl-carrier protein] + NADPH + H+ (R01404, EC 1.3.1.10). Catalysed by enoyl-[acyl-carrier protein] reductase I: fabI.
  Hexadecanoyl-[acp] + Malonyl-[acyl-carrier protein] => 3-Oxostearoyl-[acp]. Hexadecanoyl-[acp] + Malonyl-[acyl-carrier protein] <=> 3-Oxostearoyl-[acp] + Acyl-carrier protein + CO2 (R07762, EC 2.3.1.179, 2.3.1.41). Catalysed by 3-oxoacyl-[acyl-carrier-protein] synthase I: KX01_1362; 3-oxoacyl-[acyl-carrier-protein] synthase II: KX01_1359, fabF.
  3-Oxostearoyl-[acp] <=> (3R)-3-Hydroxyoctadecanoyl-[acyl-carrier protein]. 3-Oxostearoyl-[acp] + NADPH + H+ <=> (3R)-3-Hydroxyoctadecanoyl-[acyl-carrier protein] + NADP+ (R07763, EC 1.1.1.100). Catalysed by 3-oxoacyl-[acyl-carrier protein] reductase: KX01_1360, fabG.
  (3R)-3-Hydroxyoctadecanoyl-[acyl-carrier protein] <=> (2E)-Octadecenoyl-[acp]. (3R)-3-Hydroxyoctadecanoyl-[acyl-carrier protein] <=> (2E)-Octadecenoyl-[acp] + H2O (R07764, EC 2.3.1.-, 4.2.1.-). Catalysed by 3-hydroxyacyl-[acyl-carrier-protein] dehydratase: KX01_1348, fabZ.
  (2E)-Octadecenoyl-[acp] <=> Octadecanoyl-[acyl-carrier protein]. (2E)-Octadecenoyl-[acp] + NADH + H+ <=> Octadecanoyl-[acyl-carrier protein] + NAD+ (R07765, EC 1.3.1.9). Catalysed by enoyl-[acyl-carrier protein] reductase I: fabI.
  Long-chain fatty acid => Long-chain acyl-CoA. ATP + Long-chain fatty acid + CoA <=> AMP + Diphosphate + Long-chain acyl-CoA (R00390, EC 6.2.1.3). Catalysed by long-chain-fatty-acid---CoA ligase: KX01_1600, fadD.

Other genes on the map
  KX01_1351: phosphopantetheine attachment site family protein [K02078]
  KX01_1352: phosphopantetheine attachment site family protein [K02078]
  acpP (KX01_959): acyl carrier protein [K02078]

Modules complete in this genome
  beta-Oxidation, acyl-CoA synthesis (M00086)
  Fatty acid biosynthesis, initiation (M00082)
  Fatty acid biosynthesis, elongation (M00083)
